Organism: Sphingobacterium paucimobilis HER1398. Proteins placed by automatic annotation (unreviewed entries).

Sub-pathway: 5-aminolevulinate from L-glutamyl-tRNA(Glu)
Step 1 of 2: glutamyl-tRNA reductase (EC 1.2.1.70). Genes: hemA (M472_18775, U2HGB6)
  (S)-4-amino-5-oxopentanoate + tRNA(Glu) + NADP(+) = L-glutamyl-tRNA(Glu) + NADPH + H(+) [RHEA:12344]
Step 2 of 2: glutamate-1-semialdehyde 2,1-aminomutase (EC 5.4.3.8). Genes: hemL (M472_10400, U2HUJ5), hemL (M472_18760, U2JDQ0)
  (S)-4-amino-5-oxopentanoate = 5-aminolevulinate [RHEA:14265]

Sub-pathway: coproporphyrinogen-III from 5-aminolevulinate
Step 1 of 4: porphobilinogen synthase (EC 4.2.1.24). Genes: M472_18765 (U2J796)
  2 5-aminolevulinate = porphobilinogen + 2 H2O + H(+) [RHEA:24064]
Step 4 of 4: uroporphyrinogen decarboxylase (EC 4.1.1.37). Genes: hemE (M472_18930, U2HZ48)
  uroporphyrinogen III + 4 H(+) = coproporphyrinogen III + 4 CO2 [RHEA:19865]

Sub-pathway: protoporphyrinogen-IX from coproporphyrinogen-III (AdoMet route)
Step 1 of 1: coproporphyrinogen dehydrogenase (EC 1.3.98.3). Genes: M472_19920 (U2I0I9)
  coproporphyrinogen III + 2 S-adenosyl-L-methionine = protoporphyrinogen IX + 2 5'-deoxyadenosine + 2 L-methionine + 2 CO2 [RHEA:15425]

Sub-pathway: protoporphyrin-IX from protoporphyrinogen-IX
Step 1 of 1. Genes: M472_18935 (U2JDT1)
  protoporphyrinogen IX + 3 A = protoporphyrin IX + 3 AH2 [RHEA:62000]

Pathway: protoporphyrin-IX biosynthesis (porphyrin-containing compound metabolism) in Sphingobacterium paucimobilis HER1398.
